A KEGG organism pathway
Organism: Rattus norvegicus (rat) (Eukaryotes > Animals > Mammals > Rodents)
Derived from the reference map by orthology, which does not show that the pathway is active here.

## Interactions and regulation
* Egf activates Egfr.
* Egfr activates Plcg1/Plcg2, Stat5a/Stat5b, Crkl/Crk and Shc3 group (Shc3, Shc2, Shc4, Shc1) by phosphorylation.
* Egfr activates Src and Grb2.
* Plcg1/Plcg2 is linked to Camk2g group (Camk2g, Camk2b, Camk2d, Camk2a) via D-myo-Inositol 1,4,5-trisphosphate.
* Plcg1/Plcg2 is linked to Prkca/Prkcg/Prkcb via Diacylglycerol.
* Src activates Ptk2 by phosphorylation.
* Crkl/Crk activates Abl2/Abl1.
* Shc3 group activates Grb2.
* Grb2 activates Sos1/Sos2.
* Sos1/Sos2 activates Kras/Nras/Hras.
* Kras/Nras/Hras activates Braf/Raf1/Araf.
* Braf/Raf1/Araf activates Map2k1/Map2k2 by phosphorylation.
* Map2k1/Map2k2 activates Mapk1/Mapk3 by phosphorylation.
* Mapk1/Mapk3 activates Myc and Elk1 by phosphorylation.
* Grb2 activates Gab1.
* Gab1 activates Pik3ca group (Pik3ca, Pik3r1, Pik3r2, Pik3cd, Pik3r3, Pik3cb).
* Pik3ca group is linked to Akt1/Akt2/Akt3 via Phosphatidylinositol-3,4,5-trisphosphate.
* Akt1/Akt2/Akt3 activates Mtor by phosphorylation.
* Akt1/Akt2/Akt3 inhibits Bad, Gsk3b, Cdkn1b and Cdkn1a by phosphorylation.
* Mtor activates Rps6kb2/Rps6kb1 by phosphorylation.
* Mtor inhibits Eif4ebp1 by phosphorylation.
* Egfr activates Plcg1/Plcg2, Cblb/Cbl, Stat5a/Stat5b and Crkl/Crk by phosphorylation.
* Egfr activates Src and Grb2.
* Egfr acts indirectly on Nck1/Nck2.
* Nck1/Nck2 activates Pak4 group (Pak4, Pak1, Pak2, Pak3, Pak6, Pak5).
* Pak4 group acts indirectly on Map2k4/Map2k7.
* Map2k4/Map2k7 activates Mapk8/Mapk10/Mapk9 by phosphorylation.
* Mapk8/Mapk10/Mapk9 activates Jun and Elk1 by phosphorylation.
* Tgfa activates Egfr.
* Areg activates Egfr.
* Btc activates Egfr and Erbb4.
* Erbb4 activates Shc3 group by phosphorylation.
* Erbb4 activates Grb2 and Pik3ca group.
* Erbb4 activates Stat5a/Stat5b by phosphorylation.
* Hbegf activates Egfr and Erbb4.
* Ereg activates Egfr and Erbb4.
* Erbb2 activates Shc3 group by phosphorylation.
* Erbb2 activates Grb2.
* Nrg1 activates Erbb3 and Erbb4.
* Erbb3 activates Pik3ca group.
* Nrg2 activates Erbb3 and Erbb4.
* The complex of Erbb2 + Erbb3 activates Shc3 group by phosphorylation.
* The complex of Erbb2 + Erbb3 activates Grb2.
* Nrg3 activates Erbb4.
* Nrg4 activates Erbb4.
* The complex of Erbb4 + Erbb2 activates Shc3 group by phosphorylation.
* The complex of Erbb4 + Erbb2 activates Grb2 and Pik3ca group.

## Genes
* Egf (25313): pro-epidermal growth factor precursor [K04357]
* Tgfa (24827): protransforming growth factor alpha preproprotein [K08774]
* Areg (29183): amphiregulin preproprotein [K09782]
* Egfr (24329): epidermal growth factor receptor precursor [K04361; EC 2.7.10.1]
* Erbb2 (24337): receptor tyrosine-protein kinase erbB-2 precursor [K05083; EC 2.7.10.1]
* Plcg1 (25738): 1-phosphatidylinositol 4,5-bisphosphate phosphodiesterase gamma-1 [K01116; EC 3.1.4.11]
* Plcg2 (29337): 1-phosphatidylinositol 4,5-bisphosphate phosphodiesterase gamma-2 [K05859; EC 3.1.4.11]
* Camk2a (25400): calcium/calmodulin-dependent protein kinase type II subunit alpha [K04515; EC 2.7.11.17]
* Camk2d (24246): calcium/calmodulin-dependent protein kinase type II subunit delta [K04515; EC 2.7.11.17]
* Camk2b (24245): calcium/calmodulin-dependent protein kinase type II subunit beta isoform 2 [K04515; EC 2.7.11.17]
* Camk2g (171140): calcium/calmodulin-dependent protein kinase type II subunit gamma [K04515; EC 2.7.11.17]
* Prkca (24680): protein kinase C alpha type [K02677; EC 2.7.11.13]
* Prkcb (25023): protein kinase C beta type isoform 2 [K19662; EC 2.7.11.13]
* Prkcg (24681): protein kinase C gamma type [K19663; EC 2.7.11.13]
* Cbl (500985): E3 ubiquitin-protein ligase CBL isoform X2 [K04707; EC 2.3.2.27]
* Cblb (171136): E3 ubiquitin-protein ligase CBL-B [K04707, K22517; EC 2.3.2.27, 2.3.2.27]
* Stat5a (24918): signal transducer and activator of transcription 5A [K11223]
* Stat5b (25126): signal transducer and activator of transcription 5B [K11224]
* Src (83805): proto-oncogene tyrosine-protein kinase Src [K05704; EC 2.7.10.2]
* Ptk2 (25614): focal adhesion kinase 1 [K05725; EC 2.7.10.2]
* Crk (54245): adapter molecule crk [K04438]
* Crkl (287942): crk-like protein [K04438]
* Abl1 (311860): tyrosine-protein kinase ABL1 [K06619; EC 2.7.10.2]
* Abl2 (304883): Abelson tyrosine-protein kinase 2 [K08887; EC 2.7.10.2]
* Nck1 (300955): cytoplasmic protein NCK1 [K07365]
* Nck2 (316369): cytoplasmic protein NCK2 [K19862]
* Pak1 (29431): serine/threonine-protein kinase PAK 1 [K04409; EC 2.7.11.1]
* Pak2 (29432): serine/threonine-protein kinase PAK 2 [K04410; EC 2.7.11.1]
* Pak3 (29433): serine/threonine-protein kinase PAK 3 [K05733; EC 2.7.11.1]
* Pak4 (292756): serine/threonine-protein kinase PAK 4 [K05734; EC 2.7.11.1]
* Pak5 (311450): serine/threonine-protein kinase PAK 5 [K05736; EC 2.7.11.1]
* Pak6 (296078): serine/threonine-protein kinase PAK 6 [K05735; EC 2.7.11.1]
* Map2k4 (287398): dual specificity mitogen-activated protein kinase kinase 4 [K04430; EC 2.7.12.2]
* Map2k7 (363855): dual specificity mitogen-activated protein kinase kinase 7 [K04431; EC 2.7.12.2]
* Mapk10 (25272): mitogen-activated protein kinase 10 isoform 2 [K04440; EC 2.7.11.24]
* Mapk9 (50658): mitogen-activated protein kinase 9 isoform 2 [K04440; EC 2.7.11.24]
* Mapk8 (116554): mitogen-activated protein kinase 8 [K04440; EC 2.7.11.24]
* Jun (24516): transcription factor AP-1 [K04448]
* Elk1 (314436): ETS domain-containing protein Elk-1 [K04375]
* Btc (64022): probetacellulin precursor [K09783]
* Hbegf (25433): proheparin-binding EGF-like growth factor precursor [K08523]
* Ereg (59325): proepiregulin preproprotein [K09784]
* Erbb3 (29496): receptor tyrosine-protein kinase erbB-3 precursor [K05084; EC 2.7.10.1]
* Nrg1 (112400): pro-neuregulin-1, membrane-bound isoform isoform 6 [K05455]
* Nrg2 (432361): pro-neuregulin-2, membrane-bound isoform [K05456]
* Erbb4 (59323): receptor tyrosine-protein kinase erbB-4 precursor [K05085; EC 2.7.10.1]
* Shc1 (85385): SHC-transforming protein 1 isoform b [K06279]
* Shc2 (314612): SHC-transforming protein 2 [K17447]
* Shc3 (114858): SHC-transforming protein 3 [K17448]
* Shc4 (679845): SHC-transforming protein 4 [K17449]
* Grb2 (81504): growth factor receptor-bound protein 2 [K04364]
* Sos2 (85384): son of sevenless homolog 2 [K03099]
* Sos1 (313845): son of sevenless homolog 1 [K03099]
* Hras (293621): GTPase HRas [K02833]
* Hrasl1 (367858): GTPase HRas [K02833]
* Kras (24525): GTPase KRas [K07827]
* Nras (24605): GTPase NRas [K07828]
* Araf (64363): serine/threonine-protein kinase A-Raf isoform 1 [K08845; EC 2.7.11.1]
* Braf (114486): serine/threonine-protein kinase B-raf isoform X6 [K04365; EC 2.7.11.1]
* Raf1 (24703): RAF proto-oncogene serine/threonine-protein kinase [K04366; EC 2.7.11.1]
* Map2k1 (170851): dual specificity mitogen-activated protein kinase kinase 1 [K04368; EC 2.7.12.2]
* Map2k2 (58960): dual specificity mitogen-activated protein kinase kinase 2 [K04369; EC 2.7.12.2]
* Mapk1 (116590): mitogen-activated protein kinase 1 [K04371; EC 2.7.11.24]
* Mapk3 (50689): mitogen-activated protein kinase 3 [K04371; EC 2.7.11.24]
* Myc (24577): myc proto-oncogene protein [K04377]
* Gab1 (361388): GRB2-associated-binding protein 1 [K09593]
* Nrg3 (498596): pro-neuregulin-3, membrane-bound isoform isoform X1 [K05457]
* Nrg4 (690919): pro-neuregulin-4, membrane-bound isoform [K05458]
* Pik3cb (85243): phosphatidylinositol 4,5-bisphosphate 3-kinase catalytic subunit beta isoform [K00922; EC 2.7.1.153]
* Pik3ca (170911): phosphatidylinositol 4,5-bisphosphate 3-kinase catalytic subunit alpha isoform [K00922; EC 2.7.1.153]
* Pik3cd (366508): phosphatidylinositol 4,5-bisphosphate 3-kinase catalytic subunit delta isoform [K00922; EC 2.7.1.153]
* Pik3r1 (25513): phosphatidylinositol 3-kinase regulatory subunit alpha [K02649]
* Pik3r3 (60664): phosphatidylinositol 3-kinase regulatory subunit gamma [K02649]
* Pik3r2 (29741): phosphatidylinositol 3-kinase regulatory subunit beta [K02649]
* Akt1 (24185): RAC-alpha serine/threonine-protein kinase [K04456; EC 2.7.11.1]
* Akt2 (25233): RAC-beta serine/threonine-protein kinase [K04456; EC 2.7.11.1]
* Akt3 (29414): RAC-gamma serine/threonine-protein kinase [K04456; EC 2.7.11.1]
* Mtor (56718): serine/threonine-protein kinase mTOR [K07203; EC 2.7.11.1]
* Rps6kb1 (83840): ribosomal protein S6 kinase beta-1 [K04688; EC 2.7.11.1]
* Rps6kb2 (361696): ribosomal protein S6 kinase beta-2 [K04688; EC 2.7.11.1]
* Eif4ebp1 (116636): eukaryotic translation initiation factor 4E-binding protein 1 [K07205]
* Bad (64639): bcl2-associated agonist of cell death [K02158]
* Gsk3b (84027): glycogen synthase kinase-3 beta [K03083; EC 2.7.11.26]
* Cdkn1b (83571): cyclin-dependent kinase inhibitor 1B [K06624]
* Cdkn1a (114851): cyclin-dependent kinase inhibitor 1 [K06625]

This pathway is ErbB signaling pathway - Rattus norvegicus (rat).
KEGG pathway rno04012
Class: Environmental Information Processing > Signal transduction

The ErbB family of receptor tyrosine kinases (RTKs) couples binding of extracellular growth factor ligands to intracellular signaling pathways regulating diverse biologic responses, including proliferation, differentiation, cell motility, and survival. Ligand binding to the four closely related members of this RTK family -epidermal growth factor receptor (EGFR, also known as ErbB-1 or HER1), ErbB-2 (HER2), ErbB-3 (HER3), and ErbB-4 (HER4)-induces the formation of receptor homo- and heterodimers and the activation of the intrinsic kinase domain, resulting in phosphorylation on specific tyrosine residues (pY) within the cytoplasmic tail. Signaling effectors containing binding pockets for pY-containing peptides are recruited to activated receptors and induce the various signaling pathways. The Shc- and/or Grb2-activated mitogen-activated protein kinase (MAPK) pathway is a common target downstream of all ErbB receptors. Similarly, the phosphatidylinositol-3-kinase (PI-3K) pathway is directly or indirectly activated by most ErbBs. Several cytoplasmic docking proteins appear to be recruited by specific ErbB receptors and less exploited by others. These include the adaptors Crk, Nck, the phospholipase C gamma (PLCgamma), the intracellular tyrosine kinase Src, or the Cbl E3 ubiquitin protein ligase.
